KBase model GCF_000022885.2: Cysteine and methionine metabolism
Organism: Edwardsiella ictaluri 93-146
12 reactions and 11 genes.
The model file names no subsystems; reactions are grouped by the subsystem or pathway that their identifiers have in BiGG, VMH, KEGG or MetaCyc, so a group may be only a fragment of its pathway.

- Acetyl-CoA + L-Serine => CoA + O-Acetyl-L-serine in the cytosol. acetyl-CoA:L-serine O-acetyltransferase (EC 2.3.1.30), encoded by NT01EI_RS16745.
- H2S + O-Acetyl-L-serine => Acetate + L-Cysteine in the cytosol. O3-acetyl-L-serine:hydrogen-sulfide 2-amino-2-carboxyethyltransferase (EC 2.5.1.47, 2.5.1.65), encoded by NT01EI_RS05530 or NT01EI_RS08325.
- L-Cysteine + O-Acetyl-L-homoserine <=> Acetate + H+ + Cystathionine in the cytosol. O-Acetyl-L-homoserine succinate-lyase (adding cysteine) (EC 2.5.1.48), encoded by NT01EI_RS16700.
- H2O + L-Cysteine => NH3 + Pyruvate + H+ + H2S in the cytosol. L-Cysteine hydrogen-sulfide-lyase (deaminating; pyruvate-forming) (EC 4.1.99.1, 4.4.1.1, 4.4.1.28), encoded by NT01EI_RS09380.
- H2O + 5-Methylthioadenosine <=> Adenine + 5-Methylthio-D-ribose in the cytosol. Methylthioadenosine methylthioribohydrolase (EC 3.2.2.16, 3.2.2.9), encoded by NT01EI_RS13530.
- H2O + S-Adenosyl-homocysteine <=> Adenine + S-Ribosylhomocysteine in the cytosol. S-Adenosyl-L-homocysteine homocysteinylribohydrolase (EC 3.2.2.9), encoded by NT01EI_RS13530.
- Homocysteine + 5-Methyltetrahydropteroyltri-L-glutamate <=> L-Methionine + Tetrahydropteroyltri-L-glutamate in the cytosol. 5-Methyltetrahydropteroyltri-L-glutamate:L-homocysteine S-methyltransferase (EC 2.1.1.14), encoded by NT01EI_RS00585.
- H2O + ATP + L-Methionine => Phosphate + PPi + S-Adenosyl-L-methionine + H+ in the cytosol. ATP:L-methionine S-adenosyltransferase (EC 2.5.1.6), encoded by NT01EI_RS14765.
- H2O + L-Methionine + trdox <=> L-Methionine S-oxide + trdrd in the cytosol. L-methionine:oxidized-thioredoxin S-oxidoreductase (EC 1.8.4.13, 1.8.4.14), encoded by NT01EI_RS01960.
- Homocysteine + 5-Methyltetrahydrofolate <=> L-Methionine + Tetrahydrofolate in the cytosol. 5-Methyltetrahydrofolate:L-homocysteine S-methyltransferase (EC 2.1.1.13), encoded by NT01EI_RS00925.
- Succinyl-CoA + L-Homoserine => CoA + O-Succinyl-L-homoserine in the cytosol. Succinyl-CoA:L-homoserine O-succinyltransferase (EC 2.3.1.46), encoded by NT01EI_RS15525.
- H2O + O-Succinyl-L-homoserine => NH3 + Succinate + H+ + 2-Oxobutyrate in the cytosol. O-Succinyl-L-homoserine succinate-lyase (deaminating; 2-oxobutanoate-forming) (EC 2.5.1.48, 4.3.1.-), encoded by NT01EI_RS16700.

Genes: NT01EI_RS16745, NT01EI_RS13530, NT01EI_RS05530, NT01EI_RS08325, NT01EI_RS00585, NT01EI_RS09380, NT01EI_RS14765, NT01EI_RS16700, NT01EI_RS01960, NT01EI_RS00925, NT01EI_RS15525